Lipoprotein biosynthesis (diacylglyceryl transfer) in Ligilactobacillus pobuzihii

Class: Protein modification. Proteins placed by automatic annotation (unreviewed entries).

Member: phosphatidylglycerol--prolipoprotein diacylglyceryl transferase (EC 2.5.1.145). Genes: lgt (IV66_GL000562, A0A0R2LHA4)
  L-cysteinyl-[prolipoprotein] + a 1,2-diacyl-sn-glycero-3-phospho-(1'-sn-glycerol) = an S-1,2-diacyl-sn-glyceryl-L-cysteinyl-[prolipoprotein] + sn-glycerol 1-phosphate + H(+) [RHEA:56712]
